Photosynthesis > photophosphorylation > chlororespiration
Davidia involucrata, MapMan bin assignment (PLAZA 5.0)

Identifier: 1.1.8
Parent bin: Photosynthesis > photophosphorylation
Child terms with annotated genes: Photosynthesis > photophosphorylation > chlororespiration > NADH dehydrogenase-like (NDH) complex (29); Photosynthesis > photophosphorylation > chlororespiration > non-heme diiron quinol oxidase (PTOX) (2)

Photosynthesis > photophosphorylation > chlororespiration > NADH dehydrogenase-like (NDH) complex (29):
- Dinv29346
- Dinv24359
- Dinv03942
- Dinv12295
- Dinv27265
- Dinv01379
- Dinv41435
- Dinv41838
- Dinv32141
- Dinv14073
- Dinv13481
- Dinv29306
- Dinv23284
- Dinv33829
- Dinv16574
- Dinv41738
- Dinv14582
- Dinv28046
- Dinv28044
- Dinv32697
- Dinv11703
- Dinv16317
- Dinv28478
- Dinv14583
- Dinv38731
- Dinv44610
- Dinv17427
- Dinv37530
- Dinv37997

Photosynthesis > photophosphorylation > chlororespiration > non-heme diiron quinol oxidase (PTOX) (2):
- Dinv20117
- Dinv13952
